Vitamin B6 metabolism in unclassified Lachnospiraceae (metagenomic species pangenome msp_0397)
Subsystem of Gut microbiome atlas model msp_0397, a genome-scale metabolic model of unclassified Lachnospiraceae (metagenomic species pangenome msp_0397). It holds 7 reactions.
The model file names no subsystems; reactions are grouped by the subsystem or pathway that their identifiers have in BiGG, VMH, KEGG or MetaCyc, so a group may be only a fragment of its pathway.

1. ATP:pyridoxal 5'-phosphotransferase (rxn00124), EC 2.7.1.35
   ATP + Pyridoxal -> ADP + Pyridoxal phosphate  (cytosol)

2. ATP:pyridoxal 5'-phosphotransferase (rxn01396), EC 2.7.1.35
   ATP + Pyridoxol -> ADP + Pyridoxine phosphate  (cytosol)

3. ATP:pyridoxal 5'-phosphotransferase (rxn01807), EC 2.7.1.35
   ATP + PM -> ADP + Pyridoxamine phosphate  (cytosol)

4. O-Phospho-4-hydroxy-L-threonine:2-oxoglutarate aminotransferase (rxn03445), EC 2.6.1.52
   2-Oxoglutarate + 4-(Phosphonooxy)-threonine <-> L-Glutamate + 2-Oxo-3-hydroxy-4-phosphobutanoate  (cytosol)

5. O-Phospho-4-hydroxy-L-threonine phospho-lyase (adding water) (rxn03446), EC 4.2.3.1
   H2O + 4-(Phosphonooxy)-threonine -> Phosphate + H+ + 4-Hydroxy-L-threonine  (cytosol)

6. NAD-dependent threonine 4-phosphate dehydrogenase (rxn03951), EC 1.1.1.262
   NAD + 4-(Phosphonooxy)-threonine <-> NADH + H+ + 2-Amino-3-oxo-4-phosphonooxybutyrate  (cytosol)

7. rxn05116
   H+ + 2-Amino-3-oxo-4-phosphonooxybutyrate -> CO2 + 3-Amino-2-oxopropyl phosphate  (cytosol)